CDP-diacylglycerol biosynthesis in Streptomyces globosus

Class: Phospholipid metabolism. Proteins placed by automatic annotation (unreviewed entries).

Sub-pathway: CDP-diacylglycerol from sn-glycerol 3-phosphate
Step 3 of 3: phosphatidate cytidylyltransferase (EC 2.7.7.41). Genes: C0216_06855 (A0A344TX37)
  a 1,2-diacyl-sn-glycero-3-phosphate + CTP + H(+) = a CDP-1,2-diacyl-sn-glycerol + diphosphate [RHEA:16229]
